# Protein translocation > nucleus > nucleocytoplasmic transport > Ran-activating protein (Ran-GAP)

Organism: Aquilegia oxysepala
Source: MapMan bin assignment (PLAZA 5.0)

Genes assigned to this bin (1):
- Aqoxy2G03334

Identifier: 23.5.1.4
Parent bin: Protein translocation > nucleus > nucleocytoplasmic transport
